# Chromatin organisation > chromatin structure > DNA wrapping > histone (H2A)

Organism: Daucus carota
Source: MapMan bin assignment (PLAZA 5.0)

Genes assigned to this bin (19):
DCAR_018440, DCAR_018893, DCAR_005852, DCAR_014835, DCAR_012510, DCAR_022447, DCAR_022517, DCAR_002691, DCAR_012438, DCAR_010013, DCAR_006000, DCAR_018374, DCAR_017885, DCAR_002780, DCAR_022516, DCAR_003306, DCAR_025469, DCAR_020857, DCAR_012439

Identifier: 12.1.1.1
Parent bin: Chromatin organisation > chromatin structure > DNA wrapping
